Migut.L01743 targets
Mimulus guttatus, PlantRegMap

Method: promoter scan with the factor's binding motif, no further support

Genes with the motif in their promoter (528):
Migut.A00031, Migut.A00235, Migut.A00281, Migut.A00446, Migut.A00501, Migut.A00514, Migut.A00598, Migut.A00608, Migut.A00648, Migut.A00652, Migut.A00725, Migut.A00828, Migut.A00986, Migut.A00996, Migut.A01020, Migut.A01022, Migut.A01080, Migut.A01089, Migut.B00002, Migut.B00210, Migut.B00230, Migut.B00311, Migut.B00314, Migut.B00331, Migut.B00393,
Migut.B00413, Migut.B00522, Migut.B00586, Migut.B00613, Migut.B00669, Migut.B00743, Migut.B00801, Migut.B00877, Migut.B00898, Migut.B00905, Migut.B00906, Migut.B00937, Migut.B00960, Migut.B00963, Migut.B00964, Migut.B00978, Migut.B01081, Migut.B01143, Migut.B01172, Migut.B01238, Migut.B01242, Migut.B01284, Migut.B01337, Migut.B01359, Migut.B01466,
Migut.B01491, Migut.B01679, Migut.B01680, Migut.B01688, Migut.B01694, Migut.B01715, Migut.B01759, Migut.B01777, Migut.B01796, Migut.B01855, Migut.B01874, Migut.C00055, Migut.C00152, Migut.C00173, Migut.C00174, Migut.C00196, Migut.C00201, Migut.C00208, Migut.C00234, Migut.C00237, Migut.C00318, Migut.C00428, Migut.C00470, Migut.C00510, Migut.C00530,
Migut.C00616, Migut.C00693, Migut.C00716, Migut.C00856, Migut.C00876, Migut.C01081, Migut.C01109, Migut.C01265, Migut.C01396, Migut.D00123, Migut.D00147, Migut.D00213, Migut.D00237, Migut.D00238, Migut.D00280, Migut.D00365, Migut.D00371, Migut.D00380, Migut.D00407, Migut.D00476, Migut.D00546, Migut.D00571, Migut.D00572, Migut.D00614, Migut.D00750,
Migut.D00766, Migut.D00816, Migut.D00897, Migut.D00916, Migut.D01087, Migut.D01150, Migut.D01170, Migut.D01288, Migut.D01436, Migut.D01533, Migut.D01589, Migut.D01623, Migut.D01669, Migut.D01679, Migut.D01684, Migut.D01727, Migut.D01741, Migut.D01747, Migut.D01767, Migut.D01815, Migut.D01891, Migut.D01901, Migut.D02068, Migut.D02124, Migut.D02155,
Migut.D02178, Migut.D02180, Migut.D02195, Migut.D02285, Migut.D02299, Migut.D02342, Migut.D02345, Migut.D02372, Migut.D02374, Migut.D02420, Migut.D02445, Migut.D02457, Migut.D02477, Migut.D02516, Migut.D02522, Migut.E00032, Migut.E00069, Migut.E00150, Migut.E00179, Migut.E00198, Migut.E00200, Migut.E00238, Migut.E00331, Migut.E00445, Migut.E00458,
Migut.E00613, Migut.E00704, Migut.E00705, Migut.E00834, Migut.E00845, Migut.E00936, Migut.E00942, Migut.E00978, Migut.E01061, Migut.E01074, Migut.E01086, Migut.E01102, Migut.E01213, Migut.E01262, Migut.E01268, Migut.E01296, Migut.E01463, Migut.E01554, Migut.E01632, Migut.E01658, Migut.E01719, Migut.E01729, Migut.E01746, Migut.E01771, Migut.E01827,
Migut.F00003, Migut.F00004, Migut.F00028, Migut.F00193, Migut.F00265, Migut.F00423, Migut.F00462, Migut.F00475, Migut.F00563, Migut.F00656, Migut.F00792, Migut.F00796, Migut.F00830, Migut.F00858, Migut.F00859, Migut.F00860, Migut.F00870, Migut.F00942, Migut.F01001, Migut.F01010, Migut.F01165, Migut.F01215, Migut.F01218, Migut.F01258, Migut.F01260,
Migut.F01284, Migut.F01343, Migut.F01358, Migut.F01466, Migut.F01494, Migut.F01513, Migut.F01544, Migut.F01551, Migut.F01559, Migut.F01587, Migut.F01632, Migut.F01731, Migut.F01761, Migut.F01787, Migut.F01788, Migut.F01833, Migut.F01878, Migut.F01882, Migut.F02059, Migut.F02080, Migut.F02081, Migut.F02082, Migut.G00155, Migut.G00222, Migut.G00240,
Migut.G00342, Migut.G00349, Migut.G00438, Migut.G00446, Migut.G00450, Migut.G00526, Migut.G00532, Migut.G00626, Migut.G00685, Migut.G00688, Migut.G00706, Migut.G00740, Migut.G00743, Migut.G00874, Migut.G00898, Migut.G00914, Migut.G00941, Migut.G00975, Migut.G00976, Migut.G00977, Migut.G00978, Migut.G00979, Migut.G00980, Migut.G00981, Migut.G00983,
Migut.G01030, Migut.G01069, Migut.G01073, Migut.G01120, Migut.G01127, Migut.G01158, Migut.G01173, Migut.G01318, Migut.H00063, Migut.H00069, Migut.H00179, Migut.H00382, Migut.H00475, Migut.H00533, Migut.H00647, Migut.H00729, Migut.H00887, Migut.H00956, Migut.H00984, Migut.H00987, Migut.H00990, Migut.H01128, Migut.H01134, Migut.H01194, Migut.H01200,
Migut.H01242, Migut.H01385, Migut.H01454, Migut.H01475, Migut.H01571, Migut.H01597, Migut.H01615, Migut.H01625, Migut.H01749, Migut.H01763, Migut.H01823, Migut.H01969, Migut.H02028, Migut.H02070, Migut.H02148, Migut.H02184, Migut.H02189, Migut.H02199, Migut.H02335, Migut.H02370, Migut.H02506, Migut.H02510, Migut.H02523, Migut.I00147, Migut.I00319,
Migut.I00454, Migut.I00459, Migut.I00603, Migut.I00662, Migut.I00704, Migut.I00748, Migut.I00792, Migut.I00803, Migut.I00822, Migut.I00831, Migut.I00863, Migut.I00903, Migut.I00951, Migut.I01119, Migut.I01129, Migut.I01196, Migut.J00073, Migut.J00196, Migut.J00219, Migut.J00312, Migut.J00324, Migut.J00335, Migut.J00376, Migut.J00531, Migut.J00735,
Migut.J00879, Migut.J00884, Migut.J00889, Migut.J01035, Migut.J01128, Migut.J01145, Migut.J01162, Migut.J01193, Migut.J01201, Migut.J01247, Migut.J01256, Migut.J01318, Migut.J01338, Migut.J01451, Migut.J01456, Migut.J01459, Migut.J01532, Migut.J01585, Migut.J01613, Migut.J01785, Migut.J01811, Migut.J01858, Migut.K00037, Migut.K00068, Migut.K00085,
Migut.K00098, Migut.K00169, Migut.K00248, Migut.K00253, Migut.K00278, Migut.K00327, Migut.K00371, Migut.K00416, Migut.K00421, Migut.K00578, Migut.K00581, Migut.K00591, Migut.K00663, Migut.K00798, Migut.K00809, Migut.K00844, Migut.K00967, Migut.K00981, Migut.K00997, Migut.K01024, Migut.K01052, Migut.K01172, Migut.K01196, Migut.K01274, Migut.K01328,
Migut.K01388, Migut.K01428, Migut.K01439, Migut.K01440, Migut.K01442, Migut.K01492, Migut.K01495, Migut.K01498, Migut.K01500, Migut.K01514, Migut.L00061, Migut.L00078, Migut.L00109, Migut.L00207, Migut.L00230, Migut.L00232, Migut.L00325, Migut.L00413, Migut.L00487, Migut.L00501, Migut.L00533, Migut.L00637, Migut.L00678, Migut.L00703, Migut.L00756,
Migut.L00871, Migut.L00915, Migut.L00997, Migut.L01029, Migut.L01118, Migut.L01223, Migut.L01259, Migut.L01299, Migut.L01384, Migut.L01476, Migut.L01491, Migut.L01624, Migut.L01650, Migut.L01675, Migut.L01836, Migut.L01852, Migut.L01935, Migut.M00060, Migut.M00182, Migut.M00221, Migut.M00268, Migut.M00278, Migut.M00321, Migut.M00331, Migut.M00338,
Migut.M00351, Migut.M00396, Migut.M00438, Migut.M00464, Migut.M00542, Migut.M00551, Migut.M00627, Migut.M00688, Migut.M00820, Migut.M00829, Migut.M00848, Migut.M00880, Migut.M00919, Migut.M00920, Migut.M00999, Migut.M01025, Migut.M01045, Migut.M01122, Migut.M01152, Migut.M01164, Migut.M01257, Migut.M01276, Migut.M01338, Migut.M01414, Migut.M01420,
Migut.M01685, Migut.M01731, Migut.M01823, Migut.M01846, Migut.M01936, Migut.N00078, Migut.N00088, Migut.N00172, Migut.N00354, Migut.N00363, Migut.N00364, Migut.N00365, Migut.N00366, Migut.N00551, Migut.N00554, Migut.N00598, Migut.N00609, Migut.N00724, Migut.N00750, Migut.N00861, Migut.N00867, Migut.N00949, Migut.N01024, Migut.N01039, Migut.N01085,
Migut.N01087, Migut.N01121, Migut.N01145, Migut.N01146, Migut.N01212, Migut.N01225, Migut.N01238, Migut.N01253, Migut.N01257, Migut.N01294, Migut.N01411, Migut.N01431, Migut.N01692, Migut.N01808, Migut.N01872, Migut.N01914, Migut.N02000, Migut.N02047, Migut.N02085, Migut.N02170, Migut.N02329, Migut.N02356, Migut.N02396, Migut.N02430, Migut.N02439,
Migut.N02486, Migut.N02489, Migut.N02528, Migut.N02571, Migut.N02592, Migut.N02999, Migut.N03031, Migut.N03058, Migut.N03161, Migut.N03193, Migut.N03285, Migut.N03340, Migut.O00101, Migut.O00317, Migut.O00329, Migut.O00355, Migut.O00368, Migut.O00432, Migut.O00517, Migut.O00580, Migut.O00588, Migut.O00692, Migut.O00700, Migut.O00837, Migut.O00840,
Migut.O00878, Migut.O00880, Migut.O00893
